Organism: Fusobacterium ulcerans 12-1B. Proteins placed by automatic annotation (unreviewed entries).

Member: tRNA (guanine(46)-N(7))-methyltransferase (EC 2.1.1.33). Genes: trmB (HMPREF0402_02291, H1PV48)
  guanosine(46) in tRNA + S-adenosyl-L-methionine = N(7)-methylguanosine(46) in tRNA + S-adenosyl-L-homocysteine [RHEA:42708]

Pathway: N(7)-methylguanine-tRNA biosynthesis (trna modification) in Fusobacterium ulcerans 12-1B.
